Isoleucine, leucine, valine biosynthesis in Sphingopyxis alaskensis RB2256

Genome GCF_000013985.1 (Alphaproteobacteria); 10 of 11 orthologous groups present.

- IlvA, Threonine deaminase (COG1171; EC 4.3.1.19): SALA_RS06060 (WP_011541503.1, 333 aa), SALA_RS09355 (WP_011542132.1, 416 aa)
- IlvB, Acetolactate synthase large subunit (COG0028; EC 2.2.1.6): SALA_RS03210 (WP_011540950.1, 548 aa), SALA_RS07450 (WP_041383174.1, 584 aa)
- IlvH, Acetolactate synthase small subunit (COG0440; EC 2.2.1.6): SALA_RS07455 (WP_011541764.1, 172 aa)
- IlvC, Ketol-acid reductoisomerase (COG0059; EC 1.1.1.86): SALA_RS07460 (WP_011541765.1, 346 aa)
- IlvD, Dihydroxyacid dehydratase (COG0129; EC 4.2.1.9): SALA_RS00965 (WP_041382920.1, 613 aa), SALA_RS05995 (WP_011541490.1, 619 aa)
- LeuA, Isopropylmalate synthase (COG0119; EC 2.3.3.13): SALA_RS04920 (WP_011541279.1, 554 aa)
- LeuC, 3-isopropylmalate dehydratase large subunit (COG0065; EC 4.2.1.33): SALA_RS10830 (WP_011542414.1, 476 aa)
- LeuD, 3-isopropylmalate dehydratase small subunit (COG0066; EC 4.2.1.33): SALA_RS10840 (WP_011542416.1, 197 aa)
- IlvE, Branched-chain amino acid aminotransferase (COG0115; EC 2.6.1.42): SALA_RS00250 (WP_011540388.1, 361 aa), SALA_RS00870 (WP_011540487.1, 612 aa)
- AspB, Alanine aminotransferase (COG0436; EC 2.6.1.2): SALA_RS00875 (WP_011540488.1, 403 aa), SALA_RS02535 (WP_011540818.1, 406 aa)
Not found in this genome: TyrB (COG1448)
